One subsystem of AGORA2 Vallitalea guaymasensis L81, a genome-scale metabolic model of Vallitalea guaymasensis L81, version 2.01: 3 reactions and 7 genes.

- crotonoyl-CoA(4-) + H+ + NADH ⇌ Butanoyl-CoA + NAD+ in the cytosol. acyl-CoA dehydrogenase (butanoyl-CoA) (EC 1.3.8.1), encoded by VguL81_RS18520 or VguL81_RS05710. MetaNetX MNXR410.
- Acetoacetate + Butanoyl-CoA ⇌ Acetoacetyl-CoA + Butyrate in the cytosol. butyrate---acetoacetate CoA-transferase (EC 2.8.3.9), encoded by (VguL81_RS26305 or VguL81_RS04995) or (VguL81_RS04990 or VguL81_RS26310). MetaNetX MNXR8348.
- ATP + Butyrate ⇌ ADP + Butanoyl phosphate in the cytosol. Butyrate kinase, reversible (EC 2.7.2.7), encoded by VguL81_RS20550. MetaNetX MNXR6040.

Genes: VguL81_RS18520, VguL81_RS05710, VguL81_RS26305, VguL81_RS04995, VguL81_RS04990, VguL81_RS26310, VguL81_RS20550

Subsystem: Butanoate metabolism